Archaeal ribosomal proteins in Salinirubellus salinus ZS-35-S2

Genome GCF_025231485.1 (Euryarchaeota); 25 of 33 orthologous groups present.

- Rpl7Ae, Ribosomal protein L7Ae (RNA K-turn-binding protein) (COG1358): N0B31_RS05765 (WP_260594902.1, 120 aa)
- RPP1A, Ribosomal protein L12E/L44/L45/RPP1/RPP2 (COG2058): N0B31_RS05080 (WP_260594761.1, 114 aa)
- RPL15A, Ribosomal protein L15E (COG1632): N0B31_RS15975 (WP_260592622.1, 196 aa)
- RPL18A, Ribosomal protein L18E (COG1727): N0B31_RS06140 (WP_260594974.1, 117 aa)
- RPL19A, Ribosomal protein L19E (COG2147): N0B31_RS10335 (WP_260643787.1, 157 aa)
- RPL20A, Ribosomal protein L20A (L18A) (COG2157): N0B31_RS13235 (WP_260592101.1, 58 aa)
- RPL21A, Ribosomal protein L21E (COG2139): N0B31_RS05855 (WP_260594920.1, 97 aa)
- RPL24A, Ribosomal protein L24E (COG2075): N0B31_RS05775 (WP_260594904.1, 137 aa)
- RPL31A, Ribosomal protein L31E (COG2097): N0B31_RS13245 (WP_260592103.1, 91 aa)
- Rpl32e, Ribosomal protein L32E (COG1717): N0B31_RS10340 (WP_260643788.1, 240 aa)
- RPL43A, Ribosomal protein L37AE/L43A (COG1997): N0B31_RS01680 (WP_260594054.1, 88 aa)
- RPL37A, Ribosomal protein L37E (COG2126): N0B31_RS07700 (WP_260595287.1, 58 aa)
- RPL39, Ribosomal protein L39E (COG2167): N0B31_RS13250 (WP_260592104.1, 50 aa)
- RPL40A, Ribosomal protein L40E (COG1552): N0B31_RS06525 (WP_260595052.1, 49 aa)
- RPL42A, Ribosomal protein L44E (COG1631): N0B31_RS04425 (WP_260594632.1, 93 aa)
- RPS3A, Ribosomal protein S3AE (COG1890): N0B31_RS02865 (WP_260594284.1, 214 aa)
- RPS4A, Ribosomal protein S4E (COG1471): N0B31_RS10365 (WP_260643793.1, 251 aa)
- RPS6A, Ribosomal protein S6E (S10) (COG2125): N0B31_RS16225 (WP_260592665.1, 137 aa)
- RPS8A, Ribosomal protein S8E (COG2007): N0B31_RS04945 (WP_260594732.1, 123 aa)
- RPS17A, Ribosomal protein S17E (COG1383): N0B31_RS08155 (WP_260643370.1, 62 aa)
- RPS19A, Ribosomal protein S19E (S16A) (COG2238): N0B31_RS10845 (WP_260643885.1, 150 aa)
- RPS24A, Ribosomal protein S24E (COG2004): N0B31_RS10760 (WP_260643868.1, 106 aa)
- RPS27ae, Ribosomal protein S27AE (COG1998): N0B31_RS10765 (WP_260643869.1, 44 aa)
- RPS27A, Ribosomal protein S27E (COG2051): N0B31_RS04430 (WP_260594633.1, 57 aa)
- RPS28A, Ribosomal protein S28E/S33 (COG2053): N0B31_RS05770 (WP_260594903.1, 74 aa)
Not found in this genome: RPL13 (COG4352), RPL14A (COG2163), RPL30E (COG1911), RPL34A (COG2174), Rpl35A (COG2451), RPS25 (COG4901), RPS26B (COG4830), RPS30 (COG4919)
